7,8-dihydroneopterin triphosphate biosynthesis in Deinococcus terrestris

Class: Cofactor biosynthesis. Proteins placed by automatic annotation (unreviewed entries).

Sub-pathway: 7,8-dihydroneopterin triphosphate from GTP
Step 1 of 1: GTP cyclohydrolase I (EC 3.5.4.16). Genes: folE (F8S09_12810, A0A7X1TS86)
  GTP + H2O = 7,8-dihydroneopterin 3'-triphosphate + formate + H(+) [RHEA:17473]
